Pyridoxal phosphate biosynthesis in Hydrogenimonas

Genome GCA_003945285.1 (Campylobacterota); 4 of 8 orthologous groups present.

- PdxB, 4-phosphoerythronate dehydrogenase (COG1052; EC 1.1.1.290): NNO_0016 (BBG64718.1, 195 aa), NNO_0017 (BBG64719.1, 133 aa), NNO_1225 (BBG65928.1, 310 aa)
  4-phospho-D-erythronate + NAD(+) = (R)-3-hydroxy-2-oxo-4-phosphooxybutanoate + NADH + H(+)
- dxs, Deoxyxylulose-5-phosphate synthase (COG1154; EC 2.2.1.7): NNO_1775 (BBG66478.1, 629 aa)
  D-glyceraldehyde 3-phosphate + pyruvate + H(+) = 1-deoxy-D-xylulose 5-phosphate + CO2
- pdxA, 4-hydroxy-L-threonine phosphate dehydrogenase PdxA (COG1995; EC 1.1.1.262): NNO_0962 (BBG65665.1, 316 aa)
  4-(phosphooxy)-L-threonine + NAD(+) = 3-amino-2-oxopropyl phosphate + CO2 + NADH
- pdxJ, Pyridoxine 5'-phosphate synthase PdxJ (COG0854; EC 2.6.99.2): NNO_0963 (BBG65666.1, 259 aa)
  3-amino-2-oxopropyl phosphate + 1-deoxy-D-xylulose 5-phosphate = pyridoxine 5'-phosphate + phosphate + 2 H2O + H(+)
Not found in this genome: pdxK (COG2240), pdxH (COG0259), SNZ1 (COG0214), SNZ2 (COG0311)
